1,6-anhydro-N-acetylmuramate degradation in Gloeothece verrucosa PCC 7822

Class: Amino-sugar metabolism. Proteins placed by automatic annotation (unreviewed entries).

Member: anhydro-N-acetylmuramic acid kinase (EC 2.7.1.170). Genes: anmK (Cyan7822_0026, E0UGI4)
  1,6-anhydro-N-acetyl-beta-muramate + ATP + H2O = N-acetyl-D-muramate 6-phosphate + ADP + H(+) [RHEA:24952]
